Peptidyl-diphthamide biosynthesis in Danionella cerebrum

Class: Protein modification. Proteins placed by automatic annotation (unreviewed entries).

Member: diphthine--ammonia ligase (EC 6.3.1.14). Genes: DNTS_008913 (A0A553NW97), DNTS_008912 (A0A553NWA4)
  diphthine-[translation elongation factor 2] + NH4(+) + ATP = diphthamide-[translation elongation factor 2] + AMP + diphosphate + H(+) [RHEA:19753]
Member: 2-(3-amino-3-carboxypropyl)histidine synthase (EC 2.5.1.108). Genes: DNTS_005319 (A0A553QU14)
  L-histidyl-[translation elongation factor 2] + S-adenosyl-L-methionine = 2-[(3S)-amino-3-carboxypropyl]-L-histidyl-[translation elongation factor 2] + S-methyl-5'-thioadenosine + H(+) [RHEA:36783]
Member: diphthine methyl ester synthase (EC 2.1.1.314). Genes: DNTS_027941 (A0A553QWR4)
  2-[(3S)-amino-3-carboxypropyl]-L-histidyl-[translation elongation factor 2] + 4 S-adenosyl-L-methionine = diphthine methyl ester-[translation elongation factor 2] + 4 S-adenosyl-L-homocysteine + 3 H(+) [RHEA:42652]
Other members. Genes: DNTS_012979 (A0A553MU61)
